Pathway: Olfactory transduction - Mus pahari (shrew mouse) (part 3 of 3)
KEGG pathway mpah04740
Organism: Mus pahari (shrew mouse) (Eukaryotes > Animals > Mammals > Rodents)
Genes are placed on KEGG's reference pathway by orthology. The organism may not use every step.

[Genes]
- 110327691: olfactory receptor 147-like [K04257]
- 110327707: olfactory receptor 52H1 [K04257]
- 110327708: olfactory receptor 150-like [K04257]
- 110327719: olfactory receptor 8G1-like [K04257]
- 110327741: LOW QUALITY PROTEIN: olfactory receptor 147-like [K04257]
- 110327753: olfactory receptor 150-like [K04257]
- 110327756: olfactory receptor 150-like [K04257]
- 110327757: olfactory receptor 1537-like [K04257]
- 110327758: putative olfactory receptor 8G3 pseudogene [K04257]
- 110327759: olfactory receptor 145-like [K04257]
- 110327769: olfactory receptor 7G3-like [K04257]
- 110327797: putative olfactory receptor 10D4 [K04257]
- 110327798: olfactory receptor 148 [K04257]
- 110327804: putative olfactory receptor 8G3 pseudogene [K04257]
- 110327811: olfactory receptor 146-like isoform X1 [K04257]
- 110327821: olfactory receptor 8B4 [K04257]
- 110327822: olfactory receptor 145-like [K04257]
- 110327825: olfactory receptor 7D4-like [K04257]
- 110327830: olfactory receptor 1537-like [K04257]
- 110327831: olfactory receptor 150 isoform X1 [K04257]
- 110327832: olfactory receptor 1537-like [K04257]
- 110327834: olfactory receptor 150-like [K04257]
- 110327838: olfactory receptor 8B3-like [K04257]
- 110327842: olfactory receptor 8B12 [K04257]
- 110327843: putative olfactory receptor 10D4 [K04257]
- 110327844: olfactory receptor 10G7-like [K04257]
- 110327863: olfactory receptor 150-like [K04257]
- 110327866: olfactory receptor 8B3-like [K04257]
- 110327874: olfactory receptor 13A1-like [K04257]
- 110327880: olfactory receptor 1537-like [K04257]
- 110327881: olfactory receptor 497-like [K04257]
- 110327884: olfactory receptor 8B3-like [K04257]
- 110327889: olfactory receptor 150-like [K04257]
- 110327898: olfactory receptor 52Z1-like [K04257]
- 110327922: olfactory receptor 52E8-like [K04257]
- 110327935: olfactory receptor 7G2-like [K04257]
- 110327939: olfactory receptor 18 isoform X1 [K04257]
- 110327960: olfactory receptor 8B3-like [K04257]
- 110327974: olfactory receptor 1537-like [K04257]
- 110327987: olfactory receptor 146 [K04257]
- 110327988: olfactory receptor 143-like [K04257]
- 110327996: olfactory receptor 1537-like [K04257]
- 110328002: olfactory receptor 7G2-like [K04257]
- 110328020: olfactory receptor 150-like [K04257]
- 110328021: olfactory receptor 1537-like [K04257]
- 110328048: LOW QUALITY PROTEIN: olfactory receptor 147-like [K04257]
- 110328051: olfactory receptor 146-like [K04257]
- 110328057: olfactory receptor 1537-like [K04257]
- 110328058: olfactory receptor 147-like [K04257]
- 110328069: LOW QUALITY PROTEIN: olfactory receptor 147-like [K04257]
- 110328071: olfactory receptor 150-like [K04257]
- 110328076: olfactory receptor 7G2-like [K04257]
- 110328079: olfactory receptor 145-like [K04257]
- 110328082: olfactory receptor 7G2-like [K04257]
- 110328087: olfactory receptor 1537-like [K04257]
- 110328089: olfactory receptor 18-like [K04257]
- 110328107: olfactory receptor 143-like [K04257]
- 110328118: olfactory receptor 7G2-like [K04257]
- 110328119: olfactory receptor 13A1-like [K04257]
- 110328124: olfactory receptor 145-like [K04257]
- 110328126: olfactory receptor 145-like [K04257]
- 110328129: LOW QUALITY PROTEIN: olfactory receptor 483-like [K04257]
- 110328131: olfactory receptor 18-like [K04257]
- 110328135: olfactory receptor 143-like [K04257]
- 110328137: olfactory receptor 143-like [K04257]
- 110328140: olfactory receptor 8B8-like [K04257]
- 110328143: olfactory receptor 143 [K04257]
- 110328146: olfactory receptor 149-like [K04257]
- 110328149: olfactory receptor 143-like [K04257]
- 110328151: olfactory receptor 143-like [K04257]
- 110328168: olfactory receptor 4D5 [K04257]
- 110328171: olfactory receptor 143-like [K04257]
- 110328176: LOW QUALITY PROTEIN: olfactory receptor 484-like [K04257]
- 110328177: olfactory receptor 143-like [K04257]
- 110328178: olfactory receptor 143-like [K04257]
- 110328179: olfactory receptor 7G2-like [K04257]
- 110328183: olfactory receptor 7E24-like [K04257]
- 110328187: olfactory receptor 149 [K04257]
- 110328190: putative olfactory receptor 10D4 [K04257]
- 110328191: olfactory receptor 958 [K04257]
- 110328194: olfactory receptor 52E4-like [K04257]
- 110328203: olfactory receptor 143-like [K04257]
- 110328206: putative olfactory receptor 10D4 [K04257]
- 110328208: olfactory receptor 149-like [K04257]
- 110328222: putative olfactory receptor 10D4 [K04257]
- 110328240: olfactory receptor 8B12-like [K04257]
- 110328244: olfactory receptor 145-like [K04257]
- 110328245: olfactory receptor 148-like isoform X1 [K04257]
- 110328246: olfactory receptor 143-like [K04257]
- 110328247: olfactory receptor 151 [K04257]
- 110328251: olfactory receptor 7E24-like [K04257]
- 110328257: olfactory receptor 7D4-like [K04257]
- 110328271: olfactory receptor 143-like [K04257]
- 110328282: olfactory receptor 145-like [K04257]
- 110328283: olfactory receptor 143-like [K04257]
- 110328284: olfactory receptor 145-like [K04257]
- 110328287: olfactory receptor 10S1 [K04257]
- 110328306: olfactory receptor 8D1-like [K04257]
- 110328309: LOW QUALITY PROTEIN: olfactory receptor 145-like [K04257]
- 110328312: olfactory receptor 8D1-like [K04257]
- 110328317: olfactory receptor 8B8-like [K04257]
- 110328318: olfactory receptor 8B3-like [K04257]
- 110328322: olfactory receptor 8D2-like [K04257]
- 110328325: olfactory receptor 146-like [K04257]
- 110328329: olfactory receptor 150-like [K04257]
- 110328330: putative olfactory receptor 10D4 [K04257]
- 110328463: olfactory receptor 24 [K04257]
- 110328467: olfactory receptor 8D2-like [K04257]
- 110328474: olfactory receptor 8D1-like [K04257]
- 110328478: olfactory receptor 10G6 [K04257]
- 110328485: olfactory receptor 146-like [K04257]
- 110328501: olfactory receptor 7E24-like [K04257]
- 110328513: olfactory receptor 8D4 [K04257]
- 110328525: olfactory receptor 52E8-like [K04257]
- 110328593: olfactory receptor 10A4 [K04257]
- 110328619: olfactory receptor 8D1-like [K04257]
- 110328660: olfactory receptor 6X1 [K04257]
- 110328826: olfactory receptor 52W1 [K04257]
- 110328898: olfactory receptor 52E4 [K04257]
- 110328944: olfactory receptor 5B3-like [K04257]
- 110329023: olfactory receptor 51F2-like [K04257]
- 110329044: olfactory receptor 5B12-like [K04257]
- 110329219: olfactory receptor 13A1-like [K04257]
- 110329330: olfactory receptor 13A1-like [K04257]
- 110329418: olfactory receptor 1444 [K04257]
- 110329429: olfactory receptor 4D10 [K04257]
- 110329441: olfactory receptor 5AC1-like [K04257]
- 110329485: olfactory receptor 15 [K04257]
- 110329541: olfactory receptor 52B2 [K04257]
- 110329628: olfactory receptor 52H1-like [K04257]
- 110329636: olfactory receptor 226 [K04257]
- 110329639: olfactory receptor 1361 [K04257]
- 110329660: olfactory receptor 5B2-like [K04257]
- 110329745: olfactory receptor 5AC1-like [K04257]
- 110329751: olfactory receptor 5AC1-like [K04257]
- 110329753: olfactory receptor 5AC1-like [K04257]
- 110329757: olfactory receptor 186 [K04257]
- 110329766: olfactory receptor 5H2-like isoform X1 [K04257]
- 110329774: olfactory receptor 5AC1-like [K04257]
- 110329776: olfactory receptor 187 [K04257]
- 110329786: olfactory receptor 183 [K04257]
- 110329793: olfactory receptor 5B2-like [K04257]
- 110329796: olfactory receptor 5AC1-like [K04257]
- 110329820: olfactory receptor 5AC1-like [K04257]
- 110329834: olfactory receptor 5AC1-like [K04257]
- 110329850: olfactory receptor 19 [K04257]
- 110329888: olfactory receptor 187-like [K04257]
- 110329893: olfactory receptor 5K1 [K04257]
- 110329896: olfactory receptor 5K1-like isoform X1 [K04257]
- 110329908: olfactory receptor 52Z1-like [K04257]
- 110329917: olfactory receptor 5K3-like [K04257]
- 110329920: olfactory receptor Olfr180 [K04257]
- 110329925: olfactory receptor 2M3-like [K04257]
- 110329927: olfactory receptor Olfr180-like [K04257]
- 110329931: olfactory receptor 2M3-like [K04257]
- 110329935: olfactory receptor 5K3-like [K04257]
- 110329947: olfactory receptor 10H1-like [K04257]
- 110329991: olfactory receptor 5K3-like [K04257]
- 110330036: olfactory receptor 2M3-like [K04257]
- 110330046: olfactory receptor 5B3-like [K04257]
- 110330065: olfactory receptor 2L13-like [K04257]
- 110330073: olfactory receptor 2L13-like [K04257]
- 110330080: olfactory receptor 52B2-like [K04257]
- 110330112: olfactory receptor 2L8-like [K04257]
- 110330381: olfactory receptor 2AG1-like [K04257]
- 110330397: olfactory receptor 52E2 [K04257]
- 110330486: olfactory receptor 10A5-like [K04257]
- 110330525: olfactory receptor 491 [K04257]
- 110330608: olfactory receptor 5B2-like [K04257]
- 110330619: olfactory receptor 4D11 [K04257]
- 110330694: olfactory receptor 51I1 [K04257]
- 110330770: olfactory receptor 146-like [K04257]
- 110330808: olfactory receptor 51I2-like [K04257]
- 110330985: olfactory receptor 52N2 [K04257]
- 110331005: olfactory receptor 146-like [K04257]
- 110331030: olfactory receptor 52N2-like [K04257]
- 110331107: olfactory receptor 2D2-like [K04257]
- 110331108: olfactory receptor 1L4-like [K04257]
- 110331132: LOW QUALITY PROTEIN: olfactory receptor 1019-like [K04257]
- 110331213: olfactory receptor 10-like [K04257]
- 110331225: olfactory receptor 1361-like [K04257]
- 110331238: olfactory receptor 10A5 [K04257]
- 110331249: olfactory receptor 4D6 [K04257]
- 110331254: olfactory receptor 491-like [K04257]
- 110331261: olfactory receptor 51I2 [K04257]
- 110331287: olfactory receptor 10A7-like [K04257]
- 110331288: olfactory receptor 2T8-like [K04257]
- 110331289: olfactory receptor 2T29-like [K04257]
- 110331291: olfactory receptor 11L1 [K04257]
- 110331293: olfactory receptor 2T29-like [K04257]
- 110331294: olfactory receptor 2AK2-like isoform X1 [K04257]
- 110331295: olfactory receptor 2T1-like [K04257]
- 110331296: olfactory receptor 2T29-like isoform X1 [K04257]
- 110331297: olfactory receptor 2T33-like [K04257]
- 110331298: olfactory receptor 1019-like [K04257]
- 110331300: olfactory receptor 1019-like [K04257]
- 110331313: olfactory receptor 2T27-like [K04257]
- 110331318: olfactory receptor 2T29-like [K04257]
- 110331329: olfactory receptor 5B12-like [K04257]
- 110331347: olfactory receptor 51I2-like [K04257]
- 110331366: olfactory receptor 1468-like isoform X1 [K04257]
- 110331374: olfactory receptor 1468-like isoform X1 [K04257]
- 110331395: olfactory receptor 51I2-like [K04257]
- 110331398: olfactory receptor 1468-like [K04257]
- 110331424: olfactory receptor 1468 [K04257]
- 110331431: olfactory receptor 1468-like [K04257]
- 110331439: olfactory receptor 2AG1-like [K04257]
- 110331452: olfactory receptor 2AG1-like [K04257]
- 110331472: olfactory receptor 1468-like [K04257]
- 110331491: olfactory receptor 1468-like [K04257]
- 110331494: olfactory receptor 52N4 [K04257]
- 110331500: olfactory receptor 52Z1-like [K04257]
- 110331530: olfactory receptor 2AG1-like [K04257]
- 110331538: olfactory receptor-like protein DTMT [K04257]
- 110331572: olfactory receptor 51I2-like [K04257]
- 110331580: olfactory receptor 1500-like [K04257]
- 110331604: olfactory receptor 1 isoform X1 [K04257]
- 110331612: olfactory receptor 1496 [K04257]
- 110331619: olfactory receptor 1468-like [K04257]
- 110331621: olfactory receptor 1500 [K04257]
- 110331653: olfactory receptor 1496-like [K04257]
- 110331654: olfactory receptor 1500-like isoform X1 [K04257]
- 110331658: olfactory receptor-like protein I9 [K04257]
- 110331677: olfactory receptor 1496-like [K04257]
- 110331703: olfactory receptor 2AG2-like [K04257]
- 110331737: olfactory receptor 1468-like [K04257]
- 110331746: olfactory receptor 1468-like [K04257]
- 110331762: olfactory receptor 2AG2-like [K04257]
- 110331778: olfactory receptor 226-like [K04257]
- 110331783: olfactory receptor 2Y1-like [K04257]
- 110331842: olfactory receptor 2AG2-like [K04257]
- 110331931: olfactory receptor 51G2-like [K04257]
- 110332011: olfactory receptor 10-like [K04257]
- 110332060: olfactory receptor 52D1-like [K04257]
- 110332090: olfactory receptor 5B12-like [K04257]
- 110332094: olfactory receptor 2Y1-like [K04257]
- 110332149: olfactory receptor 10A5-like [K04257]
- 110332159: olfactory receptor 10-like [K04257]
- 110332168: olfactory receptor 10-like [K04257]
- 110332181: olfactory receptor 2B11 [K04257]
- 110332197: olfactory receptor 10-like [K04257]
- 110332211: olfactory receptor 2AG1-like [K04257]
- 110332227: olfactory receptor 1P1-like [K04257]
- 110332229: olfactory receptor 1361-like [K04257]
- 110332257: olfactory receptor 51I2-like [K04257]
- 110332292: olfactory receptor 2AG1-like [K04257]
- 110332300: olfactory receptor 2AG1-like [K04257]
- 110332302: olfactory receptor 2Y1-like [K04257]
- 110332322: olfactory receptor 52N5 [K04257]
- 110332327: olfactory receptor 1361-like [K04257]
- 110332328: olfactory receptor 9I1-like [K04257]
- 110332339: olfactory receptor 4D2 [K04257]
- 110332350: olfactory receptor 1361-like [K04257]
- 110332351: olfactory receptor 4D1 isoform X1 [K04257]
- 110332395: olfactory receptor 5B3-like [K04257]
- 110332482: olfactory receptor 9I1-like [K04257]
- 110332491: olfactory receptor 52N2-like [K04257]
- 110332492: olfactory receptor 1P1-like [K04257]
- 110332499: olfactory receptor 51G1 [K04257]
- 110332514: olfactory receptor 5B12-like [K04257]
- 110332518: olfactory receptor 1A1 [K04257]
- 110332540: olfactory receptor 3A1-like [K04257]
- 110332563: olfactory receptor 5B12-like [K04257]
- 110332570: olfactory receptor 1D2 [K04257]
- 110332572: olfactory receptor 3A1-like [K04257]
- 110332584: olfactory receptor 56-like [K04257]
- 110332585: olfactory receptor 56 [K04257]
- 110332586: olfactory receptor 2V2 [K04257]
- 110332587: olfactory receptor 2M3-like [K04257]
- 110332588: olfactory receptor 10 [K04257]
- 110332589: olfactory receptor 10-like [K04257]
- 110332590: olfactory receptor 10-like [K04257]
- 110332591: olfactory receptor 10-like [K04257]
- 110332595: olfactory receptor 139 [K04257]
- 110332604: putative olfactory receptor 3A4 [K04257]
- 110332608: olfactory receptor 3A1 [K04257]
- 110332610: olfactory receptor 1P1-like [K04257]
- 110332611: olfactory receptor 3A1-like [K04257]
- 110332628: olfactory receptor 1C1-like [K04257]
- 110332639: olfactory receptor 51F2-like [K04257]
- 110332699: olfactory receptor 1A1-like [K04257]
- 110332752: olfactory receptor 51F1-like [K04257]
- 110332761: olfactory receptor 2B11-like [K04257]
- 110332763: olfactory receptor 52N2-like [K04257]
- 110332771: olfactory receptor 6-like [K04257]
- 110332780: olfactory receptor 52N2-like [K04257]
- 110332890: olfactory receptor 9Q1-like [K04257]
- 110332907: olfactory receptor 2AG1-like [K04257]
- 110332927: olfactory receptor 51F2-like [K04257]
- 110332954: olfactory receptor 2AG2-like [K04257]
- 110332977: olfactory receptor 2D2 [K04257]
- 110332999: olfactory receptor 51G2-like [K04257]
- 110333014: olfactory receptor 5B2-like [K04257]
- 110333020: olfactory receptor 51A7 [K04257]
- 110333063: olfactory receptor 13G1-like [K04257]
- 110333068: olfactory receptor 5AN1-like [K04257]
- 110333081: olfactory receptor 6 [K04257]
- 110333101: olfactory receptor 2D3-like [K04257]
- 110333132: olfactory receptor 2D3-like [K04257]
- 110333197: olfactory receptor 5AN1-like [K04257]
- 110333205: olfactory receptor 1440 [K04257]
- 110333211: olfactory receptor 5AN1-like [K04257]
- 110333219: olfactory receptor 51Q1-like [K04257]
- 110333409: olfactory receptor 51F1-like [K04257]
- 110333622: olfactory receptor 14A16-like [K04257]
- 110333629: olfactory receptor 51E1 [K04257]
- 110333660: olfactory receptor 10A3-like [K04257]
- 110333688: olfactory receptor 51Q1-like [K04257]
- 110333699: olfactory receptor 2D3-like [K04257]
- 110333737: olfactory receptor 51B6-like [K04257]
- 110333817: olfactory receptor 51B4-like [K04257]
- 110333974: olfactory receptor 51B2-like [K04257]
- 110333997: olfactory receptor 473 [K04257]
- 110334063: olfactory receptor 2B11-like [K04257]
- 110334072: olfactory receptor 2W1-like [K04257]
- 110334078: olfactory receptor 2W1 [K04257]
- 110334091: putative olfactory receptor 2W6 isoform X1 [K04257]
- 110334092: olfactory receptor 2W3-like isoform X1 [K04257]
- 110334093: putative olfactory receptor 2B8 [K04257]
- 110334094: olfactory receptor 1F12-like [K04257]
- 110334095: olfactory receptor 2B2-like [K04257]
- 110334096: olfactory receptor 11 [K04257]
- 110334097: putative olfactory receptor 2W6 [K04257]
- 110334099: olfactory receptor 2B2 [K04257]
- 110334144: olfactory receptor 52B4-like [K04257]
- 110334159: olfactory receptor 2B11-like [K04257]
- 110334161: olfactory receptor 5AN1-like [K04257]
- 110334219: olfactory receptor 12-like [K04257]
- 110334270: olfactory receptor 2W1-like [K04257]
- 110334316: olfactory receptor 52R1-like [K04257]
- 110334449: olfactory receptor 10AD1-like [K04257]
- 110334450: olfactory receptor 11A1-like [K04257]
- 110334467: olfactory receptor 9Q2 [K04257]
- 110334477: olfactory receptor 5AN1-like [K04257]
- 110334555: olfactory receptor 10AD1-like [K04257]
- 110334556: olfactory receptor 10AD1-like [K04257]
- 110334558: olfactory receptor 8S1-like [K04257]
- 110334560: olfactory receptor 52A5-like [K04257]
- 110334571: olfactory receptor 52A5-like [K04257]
- 110334619: olfactory receptor 13G1-like [K04257]
- 110334652: olfactory receptor 51F2 [K04257]
- 110334685: olfactory receptor 472 [K04257]
- 110334739: olfactory receptor 52A1-like [K04257]
- 110334788: olfactory receptor 9I1-like [K04257]
- 110335021: olfactory receptor 51B6-like [K04257]
- 110335068: olfactory receptor 51H1-like [K04257]
- 110335086: olfactory receptor 5A1-like [K04257]
- 110335116: olfactory receptor 476 [K04257]
- 110335126: olfactory receptor 477 [K04257]
- 110335134: olfactory receptor 51D1-like [K04257]
- 110335147: olfactory receptor 56B1 [K04257]
- 110335156: olfactory receptor 52A1-like [K04257]
- 110335203: olfactory receptor 51A7-like [K04257]
- 110335251: olfactory receptor 8S1-like [K04257]
- 110335257: olfactory receptor 51A7-like [K04257]
- 110335268: olfactory receptor 8S1-like [K04257]
- 110335271: olfactory receptor 8S1-like [K04257]
- 110335278: olfactory receptor 8S1-like [K04257]
- 110335284: olfactory receptor 13A1-like [K04257]
- 110335287: olfactory receptor 8S1-like [K04257]
- 110335291: olfactory receptor 51I2-like [K04257]
- 110335333: olfactory receptor 1030-like [K04257]
- 110335343: LOW QUALITY PROTEIN: olfactory receptor 688-like [K04257]
- 110335399: olfactory receptor 10H5-like [K04257]
- 110335401: olfactory receptor 63 [K04257]
- 110335411: olfactory receptor 52R1-like [K04257]
- 110335418: olfactory receptor 51V1-like [K04257]
- 110335609: olfactory receptor 52R1-like [K04257]
- 110335621: olfactory receptor 52B4-like [K04257]
- 110335640: olfactory receptor 2H2 [K04257]
- 110335688: olfactory receptor 2D3-like [K04257]
- 110335708: olfactory receptor 10A6-like [K04257]
- 110335718: olfactory receptor 2B6-like [K04257]
- 110335734: olfactory receptor 2B6-like [K04257]
- 110335766: olfactory receptor 2G3-like [K04257]
- 110335792: olfactory receptor 2H1 [K04257]
- 110335793: olfactory receptor 2H1-like [K04257]
- 110335807: olfactory receptor 2H2-like [K04257]
- 110335822: olfactory receptor 10A3-like [K04257]
- 110335846: olfactory receptor 51F1-like [K04257]
- 110335857: olfactory receptor 1G1-like [K04257]
- 110335858: olfactory receptor 2B11-like [K04257]
- 110335859: olfactory receptor 2B11-like [K04257]
- 110335863: olfactory receptor 2B6-like [K04257]
- 110335869: olfactory receptor 2B11-like [K04257]
- 110335872: olfactory receptor 2H2-like [K04257]
- 110335877: olfactory receptor 2G3-like [K04257]
- 110335885: olfactory receptor 10C1-like [K04257]
- 110335886: olfactory receptor 14J1-like [K04257]
- 110335888: olfactory receptor 2B11-like [K04257]
- 110335898: olfactory receptor 1G1-like [K04257]
- 110335903: LOW QUALITY PROTEIN: olfactory receptor 14J1-like [K04257]
- 110335905: olfactory receptor 10C1-like [K04257]
- 110335907: olfactory receptor 10C1-like [K04257]
- 110335908: olfactory receptor 12D2-like [K04257]
- 110335915: olfactory receptor 24-like [K04257]
- 110335918: olfactory receptor 10C1-like [K04257]
- 110335927: olfactory receptor 12D3 [K04257]
- 110335933: olfactory receptor 1361-like [K04257]
- 110335939: olfactory receptor 12D2-like [K04257]
- 110335955: olfactory receptor 12D2-like [K04257]
- 110336019: olfactory receptor 1361-like [K04257]
- 110336021: olfactory receptor 12D2-like [K04257]
- 110336022: olfactory receptor 12D2-like [K04257]
- 110336023: olfactory receptor 12D2-like [K04257]
- 110336024: olfactory receptor 12D2-like [K04257]
- 110336029: olfactory receptor 14J1-like [K04257]
- 110336031: olfactory receptor 14J1-like [K04257]
- 110336073: olfactory receptor 2J3-like [K04257]
- 110336086: olfactory receptor 51G2-like [K04257]
- 110336105: olfactory receptor 14C36-like [K04257]
- 110336106: olfactory receptor 5V1 [K04257]
- 110336113: olfactory receptor 10V1-like [K04257]
- 110336137: olfactory receptor 52D1-like [K04257]
- 110336139: olfactory receptor 10C1 [K04257]
- 110336154: olfactory receptor 11A1 [K04257]
- 110336249: olfactory receptor 51M1-like [K04257]
- 110336327: olfactory receptor 51G2-like [K04257]
- 110336338: olfactory receptor 10Q1-like [K04257]
- 110336345: olfactory receptor 5A2-like [K04257]
- 110336358: olfactory receptor 52K1-like [K04257]
- 110336367: olfactory receptor 51L1 [K04257]
- 110336510: olfactory receptor 14C36-like [K04257]
- 110336665: olfactory receptor 10V1 [K04257]
- 110336666: olfactory receptor 2A1/2A42-like [K04257]
- 110336667: olfactory receptor 5-like [K04257]
- 110336668: olfactory receptor 10A7-like [K04257]
- 110336669: olfactory receptor 5-like [K04257]
- 110336670: olfactory receptor 5-like [K04257]
- 110336672: olfactory receptor 5-like [K04257]
- 110336673: olfactory receptor 5 [K04257]
- 110336674: olfactory receptor 2G3-like [K04257]
- 110336675: olfactory receptor 52K1-like [K04257]
- 110336685: olfactory receptor 10A3-like [K04257]
- 110336702: olfactory receptor 51A4-like [K04257]
- 110336779: olfactory receptor 1361-like [K04257]
- 110336825: olfactory receptor 1S1-like [K04257]
- 110336879: olfactory receptor 14C36-like [K04257]
- 110336890: olfactory receptor 14A2-like [K04257]
- 110336937: olfactory receptor 51F1-like [K04257]
- 110336948: olfactory receptor 51D1 [K04257]
- 110336998: olfactory receptor 10V1-like [K04257]
- 110337008: olfactory receptor 2AT4 [K04257]
- 110337040: olfactory receptor 2Z1-like [K04257]
- 110337111: putative olfactory receptor 52P1 [K04257]
- 110337181: putative olfactory receptor 52P1 [K04257]
- 110337203: olfactory receptor 52M1-like [K04257]
- 110337267: olfactory receptor 2AT4-like [K04257]
- 110337361: putative olfactory receptor 52P1 [K04257]
- 110337372: olfactory receptor 52E8-like [K04257]
- 110337464: olfactory receptor 5A1-like [K04257]
- 110337488: olfactory receptor 51G2-like [K04257]
- 110337502: olfactory receptor 52K1-like [K04257]
- 110337523: olfactory receptor 7C1-like [K04257]
- 110337544: olfactory receptor 52M1-like [K04257]
- 110337618: olfactory receptor 10Q1-like [K04257]
- 110337665: olfactory receptor 52K1 [K04257]
- 110337693: olfactory receptor 14A2-like [K04257]
- 110337743: olfactory receptor 10K2-like [K04257]
- 110337862: olfactory receptor 51G2-like [K04257]
- 110337877: putative olfactory receptor 52P1 [K04257]
- 110337897: olfactory receptor 52D1-like [K04257]
- 110337939: olfactory receptor 52M1-like [K04257]
- 110338053: olfactory receptor 5V1-like [K04257]
- 110338081: olfactory receptor 51S1 [K04257]
- 110338118: olfactory receptor 10Q1-like [K04257]
- 110338290: olfactory receptor 14A2-like [K04257]
- 110338297: olfactory receptor 14A2-like [K04257]
- 110338367: olfactory receptor 51V1-like [K04257]
- 110338387: olfactory receptor 52D1-like [K04257]
- 110338409: LOW QUALITY PROTEIN: olfactory receptor 51J1-like [K04257]
- 110338666: olfactory receptor 52M1 [K04257]
- 110338733: olfactory receptor 13C7 [K04257]
- 110338734: olfactory receptor 13C7-like [K04257]
- 110338768: putative olfactory receptor 52P1 [K04257]
- 110338792: olfactory receptor 13C7-like [K04257]
- 110338802: olfactory receptor 13C7-like [K04257]
- 110338820: olfactory receptor 13C7-like [K04257]
- 110338894: olfactory receptor 13J1-like [K04257]
- 110338964: olfactory receptor 51H1-like [K04257]
- 110338980: olfactory receptor 13C7-like [K04257]
- 110339078: olfactory receptor 51E1-like [K04257]
- 110339147: olfactory receptor 10AC1-like [K04257]
- 110339163: olfactory receptor 287 [K04257]
- Prkacb (110320995): cAMP-dependent protein kinase catalytic subunit beta isoform X1 [K04345; EC 2.7.11.11]
- Prkaca (110337220): cAMP-dependent protein kinase catalytic subunit alpha isoform X1 [K04345; EC 2.7.11.11]
- Arrb1 (110315912): beta-arrestin-1 isoform X1 [K04439]
- Arrb2 (110332625): beta-arrestin-2 isoform X1 [K04439]
- Camk2d (110320932): calcium/calmodulin-dependent protein kinase type II subunit delta isoform X1 [K04515; EC 2.7.11.17]
- Camk2g (110325574): calcium/calmodulin-dependent protein kinase type II subunit gamma isoform X1 [K04515; EC 2.7.11.17]
- Camk2b (110331006): calcium/calmodulin-dependent protein kinase type II subunit beta isoform X1 [K04515; EC 2.7.11.17]
- Camk2a (110332832): calcium/calmodulin-dependent protein kinase type II subunit alpha isoform X1 [K04515; EC 2.7.11.17]
- Gnb1 (110323886): guanine nucleotide-binding protein G(I)/G(S)/G(T) subunit beta-1 [K04536]
- Gng7 (110326936): guanine nucleotide-binding protein G(I)/G(S)/G(O) subunit gamma-7 [K04543]
- Gng13 (110338062): guanine nucleotide-binding protein G(I)/G(S)/G(O) subunit gamma-13 [K04547]
- Gnal (110332897): guanine nucleotide-binding protein G(olf) subunit alpha isoform X1 [K04633]
- Cnga2 (110313787): cyclic nucleotide-gated olfactory channel [K04949]
- Cnga3 (110322397): cyclic nucleotide-gated cation channel alpha-3 isoform X1 [K04950]
- Cnga4 (110333884): cyclic nucleotide-gated cation channel alpha-4 [K04951]
- Cngb1 (110337606): cyclic nucleotide-gated cation channel beta-1 isoform X1 [K04952]
- Slc8a3 (110324185): sodium/calcium exchanger 3 isoform X1 [K05849]
- Slc8a1 (110336146): sodium/calcium exchanger 1 isoform X1 [K05849]
- Slc8a2 (110336599): sodium/calcium exchanger 2 [K05849]
- Prkg1 (110313055): cGMP-dependent protein kinase 1 isoform X1 [K07376; EC 2.7.11.12]
- Adcy3 (110324646): adenylate cyclase type 3 [K08043; EC 4.6.1.1]
- 110330114: olfactory guanylyl cyclase GC-D [K12321; EC 4.6.1.2]
- Gucy2d (110332384): retinal guanylyl cyclase 1 [K12321; EC 4.6.1.2]
- Slc24a4 (110324441): sodium\/potassium\/calcium exchanger 4 isoform X1 [K13752]
- Pde1c (110317395): calcium/calmodulin-dependent 3',5'-cyclic nucleotide phosphodiesterase 1C isoform X1 [K13755; EC 3.1.4.17]
- Pde1a (110317705): calcium/calmodulin-dependent 3',5'-cyclic nucleotide phosphodiesterase 1A isoform X1 [K13755; EC 3.1.4.17]
- Pde1b (110334502): calcium/calmodulin-dependent 3',5'-cyclic nucleotide phosphodiesterase 1B isoform X1 [K13755; EC 3.1.4.17]
- Rgs2 (110321511): regulator of G-protein signaling 2 [K18154]
- Pde2a (110320144): cGMP-dependent 3',5'-cyclic phosphodiesterase [K18283; EC 3.1.4.17]
- Prkg2 (110330505): cGMP-dependent protein kinase 2 [K19477; EC 2.7.11.12]
- Ano2 (110316245): anoctamin-2 [K19497]
- Ncald (110334667): neurocalcin delta [K19695]
